Quinolate metabolism in Ramazzottius varieornatus

Class: Secondary metabolite metabolism. Proteins placed by automatic annotation (unreviewed entries).

Member: aminocarboxymuconate-semialdehyde decarboxylase (EC 4.1.1.45). Genes: RvY_10715-1 (RvY_10715, A0A1D1VLH0)
  (2Z,4Z)-2-amino-3-carboxymuconate 6-semialdehyde + H(+) = 2-aminomuconate 6-semialdehyde + CO2 [RHEA:16557]
Member: aminocarboxymuconate-semialdehyde decarboxylase (EC 4.1.1.45); 6-methylsalicylate decarboxylase (EC 4.1.1.52). Genes: RvY_06621-1 (RvY_06621, A0A1D1V4P1)
  (2Z,4Z)-2-amino-3-carboxymuconate 6-semialdehyde + H(+) = 2-aminomuconate 6-semialdehyde + CO2 [RHEA:16557]
  6-methylsalicylate + H(+) = 3-methylphenol + CO2 [RHEA:23112]
